Urate degradation in Xanthomonas populi

Class: Purine metabolism. Proteins placed by automatic annotation (unreviewed entries).

Sub-pathway: (S)-allantoin from urate
Step 3 of 3: 2-oxo-4-hydroxy-4-carboxy-5-ureidoimidazoline decarboxylase (EC 4.1.1.97). Genes: uraD (XpopCFBP1817_16740, A0A2S7EIZ1)
  5-hydroxy-2-oxo-4-ureido-2,5-dihydro-1H-imidazole-5-carboxylate + H(+) = (S)-allantoin + CO2 [RHEA:26301]
